EMBL GEMs Chitiniphilus shinanonensis DSM 23277: Glycine and Serine Metabolism
Organism: Chitiniphilus shinanonensis DSM 23277
9 reactions and 9 genes.
The model file names no subsystems; reactions are grouped by the subsystem or pathway that their identifiers have in BiGG, VMH, KEGG or MetaCyc, so a group may be only a fragment of its pathway.

1. D-serine dehydrogenase (DSERDHr)
   NADP+ + D-Serine <-> 2-Aminomalonate semialdehyde + H+ + NADPH  (cytosol)
   Genes: WP_018749734.1

2. L-serine dehydrogenase (LSERDHr), EC 1.1.1.276
   NADP+ + L-Serine <-> 2-Aminomalonate semialdehyde + H+ + NADPH  (cytosol)
   Genes: WP_018749734.1

3. Glycerate kinase (GLYCK2), EC 2.7.1.31
   ATP + (R)-Glycerate -> D-Glycerate 2-phosphate + ADP + H+  (cytosol)
   Genes: WP_018746170.1

4. Phosphoglycerate dehydrogenase (PGCD), EC 1.1.1.95
   3-Phospho-D-glycerate + NAD+ -> 3-Phosphohydroxypyruvate + H+ + NADH  (cytosol)

5. Phosphoserine transaminase (PSERT), EC 2.6.1.52
   3-Phosphohydroxypyruvate + L-Glutamate -> 2-Oxoglutarate + O-Phospho-L-serine  (cytosol)
   Genes: WP_018747599.1

6. Phosphoserine phosphatase (L-serine) (PSP_L), EC 3.1.3.3
   H2O + O-Phospho-L-serine -> Phosphate + L-Serine  (cytosol)
   Genes: WP_018747467.1

7. Glycine hydroxymethyltransferase, reversible (GHMT2r), EC 2.1.2.1
   L-Serine + 5,6,7,8-Tetrahydrofolate <-> Glycine + H2O + 5,10-Methylenetetrahydrofolate  (cytosol)
   Genes: WP_018749062.1 or WP_018749561.1

8. Glycine C-acetyltransferase (GLYAT), EC 2.3.1.37
   Acetyl-CoA + Glycine <-> L-2-Amino-3-oxobutanoate + CoA  (cytosol)
   Genes: WP_018746425.1

9. L-serine deaminase (SERD_L), EC 4.3.1.19
   L-Serine -> Ammonium + Pyruvate  (cytosol)
   Genes: WP_018747394.1 or WP_018748402.1

Genes: WP_018749734.1, WP_018749062.1, WP_018749561.1, WP_018746425.1, WP_018746170.1, WP_018747599.1, WP_018747467.1, WP_018747394.1, WP_018748402.1